Penicillin and cephalosporin biosynthesis - Kolteria novifilia
KEGG pathway knv00311
Organism: Kolteria novifilia (Prokaryotes > Bacteria > Planctomycetota > Kolteria)
Genes are placed on KEGG's reference pathway by orthology. The organism may not use every step.
Only part of this genome's gene assignments is listed here.
Class: Metabolism > Biosynthesis of other secondary metabolites

Reactions:
  Isopenicillin N <=> Penicillin N (R04147, EC 5.1.1.17). Catalysed by isopenicillin-N epimerase: cefD (Pan216_18350).
